# TMEM174
Organism: Homo sapiens
Evidence: text mining, prediction, high-throughput screens or automatic expansion of pathway diagrams; not curated as such by hand
Identifier: Q8WUU8
Protein name: Transmembrane protein 174

Text-mined or predicted regulation:
Transcription factors without a cited paper, each regulates transcription of TMEM174: CTCF, E2F1, EGR1, ESR1, FOS, GATA2, PRDM14, RUNX1, STAT1, TFAP2C, TP53, ZNF263 [PAZAR, DoRothEA confidence D]